Oxidative phosphorylation in Aurantiacibacter xanthus

Class: Energy metabolism. Proteins placed by automatic annotation (unreviewed entries).

Member: cytochrome-c oxidase (EC 7.1.1.9). Genes: ctaD (D2V17_10960, A0A3A1P796), ccoN (D2V17_05935, A0A3A1PA51)
  4 Fe(II)-[cytochrome c] + O2 + 8 H(+)(in) = 4 Fe(III)-[cytochrome c] + 2 H2O + 4 H(+)(out) [RHEA:11436]
Other members. Genes: ccoP (D2V17_05920, A0A3A1P7L8)
